L-phenylalanine biosynthesis in Schumannella soli

Class: Amino-acid biosynthesis. Proteins placed by automatic annotation (unreviewed entries).

Sub-pathway: phenylpyruvate from prephenate
Step 1 of 1: prephenate dehydratase (EC 4.2.1.51). Genes: pheA (FJ657_05200, A0A506Y7M0)
  prephenate + H(+) = 3-phenylpyruvate + CO2 + H2O [RHEA:21648]
